Organism: Aegilops tauschii
Source: MapMan bin assignment (PLAZA 5.0)

Genes assigned to this bin (2):
- AET1Gv20830400
- AET3Gv20742100

MapMan bin: Cell cycle organisation > DNA replication > initiation > GINS DNA replication fork maintenance complex > component PSF3
Identifier: 13.2.2.5.3
Parent bin: Cell cycle organisation > DNA replication > initiation > GINS DNA replication fork maintenance complex
